Lipid metabolism > fatty acid biosynthesis > citrate shuttle > MPC pyruvate carrier complex
Hordeum vulgare, MapMan bin assignment (PLAZA 5.0)

Identifier: 5.1.1.5
Parent bin: Lipid metabolism > fatty acid biosynthesis > citrate shuttle
Child terms with annotated genes: Lipid metabolism > fatty acid biosynthesis > citrate shuttle > MPC pyruvate carrier complex > component MPC1 (2); Lipid metabolism > fatty acid biosynthesis > citrate shuttle > MPC pyruvate carrier complex > component MPC2 (2)

Lipid metabolism > fatty acid biosynthesis > citrate shuttle > MPC pyruvate carrier complex > component MPC1 (2):
- Horvu_MOREX_2H01G514000
- Horvu_MOREX_1H01G100000

Lipid metabolism > fatty acid biosynthesis > citrate shuttle > MPC pyruvate carrier complex > component MPC2 (2):
Horvu_MOREX_2H01G282800, Horvu_MOREX_7H01G011800
